Tricarboxylic acid cycle in Echidnella lutea

Class: Carbohydrate metabolism. Proteins placed by automatic annotation (unreviewed entries).

Sub-pathway: (S)-malate from fumarate
Step 1 of 1: fumarate hydratase (EC 4.2.1.2). Genes: fumC (SAMN05421640_0521, A0A239F6X4)
  (S)-malate = fumarate + H2O [RHEA:12460]

Sub-pathway: isocitrate from oxaloacetate
Step 1 of 2: citrate synthase (unknown stereospecificity) (EC 2.3.3.16); citrate (Si)-synthase (EC 2.3.3.1). Genes: SAMN05421640_1129 (A0A239H4V6)
  oxaloacetate + acetyl-CoA + H2O = citrate + CoA + H(+) [RHEA:16845]
Step 2 of 2: aconitate hydratase (EC 4.2.1.3). Genes: SAMN05421640_2993 (A0A239L5M7)
  citrate = D-threo-isocitrate [RHEA:10336]

Sub-pathway: succinate from succinyl-CoA (ligase route)
Step 1 of 1: succinate--CoA ligase (ADP-forming) (EC 6.2.1.5); succinate--CoA ligase (GDP-forming) (EC 6.2.1.4). Genes: sucD (SAMN05421640_2856, A0A239KRK3), sucC (SAMN05421640_3051, A0A239L8B8)
  succinate + ATP + CoA = succinyl-CoA + ADP + phosphate [RHEA:17661]
  GTP + succinate + CoA = succinyl-CoA + GDP + phosphate [RHEA:22120]
